One subsystem of EMBL GEMs Marivirga tractuosa DSM 4126, a genome-scale metabolic model of Marivirga tractuosa DSM 4126: 3 reactions and 1 gene.
The model file names no subsystems; reactions are grouped by the subsystem or pathway that their identifiers have in BiGG, VMH, KEGG or MetaCyc, so a group may be only a fragment of its pathway.

reaction | equation | compartment | EC | gene rule | PMID
FORAMD | H2O + Formamide => Formate + Ammonium | cytosol | 3.5.1.49 | - | -
Inositol catabolic reactions  lumped | ATP + 2-Inosose => ADP + Dihydroxyacetone phosphate + 2 H+ + Malonate semialdehyde | cytosol | - | - | -
Maltodextrin glucosidase  dextrin | 2 H2O + Dextrin => 2 D-Glucose | cytosol | - | WP_013452301.1 | -

Subsystem: Carbohydrates and related molecules